Pathway: Spliceosome - Boleophthalmus pectinirostris (great blue-spotted mudskipper)
KEGG pathway bpec03040
Organism: Boleophthalmus pectinirostris (great blue-spotted mudskipper) (Eukaryotes > Animals > Fishes > other Teleostei)
Projected from a reference pathway through KEGG orthologs, so not all of it need apply to this organism.
Class: Genetic Information Processing > Transcription

After transcription, eukaryotic mRNA precursors contain protein-coding exons and noncoding introns. In the following splicing, introns are excised and exons are joined by a macromolecular complex, the spliceosome. The standard spliceosome is made up of five small nuclear ribonucleoproteins (snRNPs), U1, U2, U4, U5, and U6 snRNPs, and several spliceosome-associated proteins (SAPs). Spliceosomes are not a simple stable complex, but a dynamic family of particles that assemble on the mRNA precursor and help fold it into a conformation that allows transesterification to proceed. Various spliceosome forms (e.g. A-, B- and C-complexes) have been identified.

Genes:
hspa1b (110164814): heat shock 70 kDa protein [K03283]
110167552: heat shock 70 kDa protein 1-like [K03283]
110167569: heat shock 70 kDa protein 1-like [K03283]
110167641: heat shock 70 kDa protein 1 isoform X1 [K03283]
110167858: heat shock 70 kDa protein 1-like [K03283]
110167859: heat shock 70 kDa protein 1-like [K03283]
110167860: heat shock 70 kDa protein 1-like [K03283]
110167861: heat shock 70 kDa protein 1-like [K03283]
110167862: heat shock 70 kDa protein 1-like [K03283]
110169090: heat shock cognate 71 kDa protein [K03283]
110169093: heat shock cognate 71 kDa protein [K03283]
hsc70 (110171804): heat shock cognate 71 kDa protein-like [K03283]
snw1 (110155054): SNW domain-containing protein 1 [K06063]
ppie (110155240): peptidyl-prolyl cis-trans isomerase E [K09564; EC 5.2.1.8]
ppih (110164679): peptidyl-prolyl cis-trans isomerase H [K09567; EC 5.2.1.8]
prpf19 (110160688): pre-mRNA-processing factor 19 [K10599; EC 2.3.2.27]
snrpb (110153571): small nuclear ribonucleoprotein B and B' [K11086]
snrpd1 (110167482): small nuclear ribonucleoprotein D1 [K11087]
snrpd3l (110174197): small nuclear ribonucleoprotein D3 [K11088]
snrpa (110163633): U1 small nuclear ribonucleoprotein A [K11091]
snrpa1 (110162603): U2 small nuclear ribonucleoprotein A' [K11092]
snrnp70 (110167795): U1 small nuclear ribonucleoprotein 70kDa [K11093]
snrpb2 (110174667): U2 small nuclear ribonucleoprotein B'' [K11094]
snrpc (110174752): U1 small nuclear ribonucleoprotein C [K11095]
snrpd2 (110162017): small nuclear ribonucleoprotein D2 [K11096]
snrpe (110165814): small nuclear ribonucleoprotein E [K11097]
snrpf (110161828): small nuclear ribonucleoprotein F [K11098]
snrpg (110162122): small nuclear ribonucleoprotein G [K11099]
sart1 (110167620): U4\/U6.U5 tri-snRNP-associated protein 1 [K11984]
lsm2 (110154831): U6 snRNA-associated Sm-like protein LSm2 [K12621]
lsm3 (110162526): U6 snRNA-associated Sm-like protein LSm3 [K12622]
lsm4 (110170504): U6 snRNA-associated Sm-like protein LSm4 [K12623]
lsm5 (110162699): U6 snRNA-associated Sm-like protein LSm5 [K12624]
lsm6 (110156236): U6 snRNA-associated Sm-like protein LSm6 [K12625]
lsm7 (110160204): U6 snRNA-associated Sm-like protein LSm7 [K12626]
lsm8 (110161799): U6 snRNA-associated Sm-like protein LSm8 [K12627]
110166013: U4/U6 small nuclear ribonucleoprotein Prp4-like isoform X1 [K12662]
ppil1 (110168644): peptidyl-prolyl cis-trans isomerase-like 1 [K12733; EC 5.2.1.8]
110164682: heterogeneous nuclear ribonucleoprotein A1/A3 [K12741]
hnrnpa3 (110166569): heterogeneous nuclear ribonucleoprotein A1/A3 [K12741]
ddx46 (110153976): probable ATP-dependent RNA helicase DDX46 isoform X1 [K12811; EC 5.6.2.7]
dhx16 (110161303): putative pre-mRNA-splicing factor ATP-dependent RNA helicase DHX16 [K12813; EC 5.6.2.6]
dhx38 (110175275): pre-mRNA-splicing factor ATP-dependent RNA helicase PRP16 isoform X1 [K12815; EC 5.6.2.6]
cdc40 (110153090): pre-mRNA-processing factor 17 [K12816]
prpf18 (110166842): pre-mRNA-splicing factor 18 [K12817]
dhx8 (110154153): ATP-dependent RNA helicase DHX8 [K12818; EC 5.6.2.6]
slu7 (110157630): pre-mRNA-processing factor SLU7 [K12819]
dhx15 (110165435): pre-mRNA-splicing factor ATP-dependent RNA helicase DHX15 [K12820; EC 5.6.2.6]
prpf40a (110166582): pre-mRNA-processing factor 40 [K12821]
rbm25b (110164272): RNA-binding protein 25-like isoform X1 [K12822]
ddx5 (110166139): probable ATP-dependent RNA helicase DDX5 [K12823; EC 5.6.2.7]
ddx5 (110172211): probable ATP-dependent RNA helicase DDX5 [K12823; EC 5.6.2.7]
tcerg1b (110155887): transcription elongation regulator 1 [K12824]
sf3a1 (110169830): splicing factor 3A subunit 1 [K12825]
sf3a2 (110158815): splicing factor 3A subunit 2 [K12826]
sf3a3 (110153758): splicing factor 3A subunit 3 [K12827]
sf3b1 (110170663): splicing factor 3B subunit 1 isoform X1 [K12828]
sf3b2 (110170758): splicing factor 3B subunit 2 [K12829]
sf3b3 (110169556): splicing factor 3B subunit 3 [K12830]
sf3b4 (110168923): splicing factor 3B subunit 4 [K12831]
sf3b5 (110157240): splicing factor 3B subunit 5 [K12832]
sf3b6 (110154969): pre-mRNA branch site protein p14 [K12833]
phf5a (110159796): PHD finger-like domain-containing protein 5A [K12834]
ddx42 (110166482): ATP-dependent RNA helicase DDX42 isoform X1 [K12835; EC 5.6.2.7]
u2af2a (110163010): splicing factor U2AF 65 kDa subunit [K12837]
puf60 (110170027): poly(U)-binding-splicing factor PUF60 [K12838]
smndc1 (110157116): survival of motor neuron-related-splicing factor 30 [K12839]
rbm17 (110161699): splicing factor 45 [K12840]
cherp (110162818): calcium homeostasis endoplasmic reticulum protein [K12841]
zgc:163098 (110158590): U2-associated protein SR140 [K12842]
u2surp (110170087): U2-associated protein SR140 [K12842]
prpf3 (110163038): U4/U6 small nuclear ribonucleoprotein PRP3 [K12843]
prpf31 (110163094): U4/U6 small nuclear ribonucleoprotein PRP31 [K12844]
snu13b (110159671): U4/U6 small nuclear ribonucleoprotein SNU13 [K12845]
snrnp27 (110163336): U4/U6.U5 tri-snRNP-associated protein 3 [K12846]
usp39 (110172523): U4/U6.U5 tri-snRNP-associated protein 2 [K12847]
zmat2 (110175013): U4/U6.U5 tri-snRNP component SNU23 [K12848]
prpf38a (110165662): pre-mRNA-splicing factor 38A [K12849]
prpf38b (110157830): pre-mRNA-splicing factor 38B [K12850]
eftud2 (110161451): 116 kDa U5 small nuclear ribonucleoprotein component [K12852]
snrnp200 (110169824): U5 small nuclear ribonucleoprotein 200 kDa helicase [K12854; EC 5.6.2.6]
prpf6 (110164592): pre-mRNA-processing factor 6 [K12855]
prpf8 (110154140): pre-mRNA-processing factor 8 [K12856]
snrnp40 (110167414): Prp8 binding protein [K12857]
ddx23 (110164761): probable ATP-dependent RNA helicase DDX23 [K12858; EC 5.6.2.7]
txnl4a (110167406): U5 snRNP protein, DIM1 family [K12859]
cdc5l (110156992): pre-mRNA-splicing factor CDC5/CEF1 [K12860]
bcas2 (110158076): pre-mRNA-splicing factor SPF27 [K12861]
plrg1 (110166194): pleiotropic regulator 1 [K12862]
cwc15 (110168162): protein CWC15 [K12863]
ctnnbl1 (110157945): beta-catenin-like protein 1 [K12864]
pqbp1 (110164839): polyglutamine-binding protein 1 [K12865]
wbp11 (110169258): WW domain-binding protein 11 [K12866]
xab2 (110169811): pre-mRNA-splicing factor SYF1 [K12867]
syf2 (110155596): pre-mRNA-splicing factor SYF2 [K12868]
crnkl1 (110165760): crooked neck-like protein 1 [K12869]
isy1 (110175775): pre-mRNA-splicing factor ISY1 [K12870]
ccdc12 (110171781): coiled-coil domain-containing protein 12 [K12871]
rbm22 (110157632): pre-mRNA-splicing factor RBM22/SLT11 [K12872]
bud31 (110162405): bud site selection protein 31 [K12873]
aqr (110156403): intron-binding protein aquarius [K12874]
acin1b (110172043): apoptotic chromatin condensation inducer in the nucleus-like isoform X1 [K12875]
rbm8a (110172752): RNA-binding protein 8A [K12876]
magoh (110154823): protein mago nashi [K12877]
thoc1 (110169988): THO complex subunit 1 [K12878]
thoc2 (110168188): THO complex subunit 2 [K12879]
thoc3 (110156355): THO complex subunit 3 [K12880]
alyref (110158204): THO complex subunit 4 [K12881]
110173859: THO complex subunit 4 [K12881]
ncbp1 (110155794): nuclear cap-binding protein subunit 1 [K12882]
ncbp2 (110162824): nuclear cap-binding protein subunit 2 [K12883]
rbmx (110158891): heterogeneous nuclear ribonucleoprotein G [K12885]
hnrnpk (110162917): heterogeneous nuclear ribonucleoprotein K [K12886]
hnrnpm (110160073): heterogeneous nuclear ribonucleoprotein M [K12887]
hnrnpub (110161200): heterogeneous nuclear ribonucleoprotein U [K12888]
110158430: serine/arginine-rich splicing factor 1A-like isoform X1 [K12890]
srsf2b (110164424): serine/arginine-rich splicing factor 2-like [K12891]
srsf3b (110168572): serine/arginine-rich splicing factor 3 [K12892]
srsf3a (110168607): serine/arginine-rich splicing factor 3 [K12892]
srsf4 (110168857): serine/arginine-rich splicing factor 4-like [K12893]
110174225: serine/arginine-rich splicing factor 4-like [K12893]
srsf6a (110174716): serine/arginine-rich splicing factor 6 [K12893]
srsf7a (110172710): serine/arginine-rich splicing factor 7 [K12896]
tra2b (110166524): transformer-2 protein homolog beta [K12897]
110167184: serine/arginine-rich splicing factor 10-like isoform X1 [K12900]
110167361: serine/arginine-rich splicing factor 10-like [K12900]
eif4a3 (110166011): eukaryotic initiation factor 4A-III [K13025; EC 5.6.2.7]
sf1 (110170709): splicing factor 1 [K13095]
taf15 (110174344): RNA-binding protein FUS [K13098]
gpkow (110164606): G patch domain and KOW motifs-containing protein [K13101]
bud13 (110158509): pre-mRNA-splicing factor CWC26 [K13106]
rbmx2 (110159869): RNA-binding motif protein, X-linked 2 [K13107]
snip1 (110174415): smad nuclear-interacting protein 1 [K13108]
thoc5 (110156720): THO complex subunit 5 [K13174]
thoc6 (110173649): THO complex subunit 6 [K13175]
thoc7 (110165774): THO complex subunit 7 [K13176]
casc3 (110175089): protein CASC3 [K14323]
srsf9 (110160483): serine/arginine-rich splicing factor 9 [K21123]
cwc25 (110173864): pre-mRNA-splicing factor CWC25 [K28450]
yju2 (110154980): splicing factor YJU2 [K28527]
